# Benzoate degradation I (SMP0515449)

Organism: Helicobacter cinaedi CCUG 18818 = ATCC BAA-847
Category: Metabolite Pathway / Metabolic
Propagated by homology from SMP0246328

## Summary
Benzoate, an environmental pollutant, is utilized by bacteria such as Aromatoleum aromaticum to yield energy and carbon. While the precise transport mechanisms remain under research, it is proposed that benzoate is transported across the cell membrane passively or actively via transport proteins such as permeases and porins. Benzoate is then converted to benzoyl-CoA by benzoate-CoA ligase. Benzoyl-CoA then undergoes further degradation, catalyzed by enzymes like benzoyl-CoA reductase, leading to the formation of intermediate cyclohexane compounds which are ultimately converted into central metabolites that can enter the citrate cycle for further energy generation

## Proteins
Transporter; Methyltransferase; Uncharacterized protein; Acyl-CoA dehydrogenase; ABC transporter

## Genes in the diagram
pbpA

## Compounds and other labels in the diagram
3-Hydroxypimelyl-CoA; 3-Oxopimelyl-CoA; 6-Oxocyclohex-1-ene-1-carboxyl-CoA; ABC Transporter; Acetoacetyl-CoA; Acetyl-CoA; Adenosine diphosphate; Adenosine monophosphate; Adenosine triphosphate; Benzoyl-CoA; Carbon dioxide; Coenzyme A; Crotonoyl-CoA; diphosphate; FAD; Glutaryl-CoA; Hydrogen Ion; NAD; NADH; NADP; NADPH; Oxidized ferredoxin; Phosphate; Protein; Reduced ferredoxin; Water